L-methionine biosynthesis via salvage pathway in Salibacterium salarium

Class: Amino-acid biosynthesis. Proteins placed by automatic annotation (unreviewed entries).

Sub-pathway: S-methyl-5-thio-alpha-D-ribose 1-phosphate from S-methyl-5'-thioadenosine (hydrolase route)
Step 1 of 2: adenosylhomocysteine nucleosidase (EC 3.2.2.9); methylthioadenosine nucleosidase (EC 3.2.2.16). Genes: mtnN (D7Z54_04570, A0A428N7R9)
  S-methyl-5'-thioadenosine + H2O = 5-(methylsulfanyl)-D-ribose + adenine [RHEA:13617]
  S-adenosyl-L-homocysteine + H2O = S-(5-deoxy-D-ribos-5-yl)-L-homocysteine + adenine [RHEA:17805]
  5'-deoxyadenosine + H2O = 5-deoxy-D-ribose + adenine [RHEA:29859]
Step 1 of 2: adenosylhomocysteine nucleosidase (EC 3.2.2.9); methylthioadenosine nucleosidase (EC 3.2.2.16). Genes: mtnN (D7Z54_20300, A0A3R9PIP2)
  S-methyl-5'-thioadenosine + H2O = 5-(methylsulfanyl)-D-ribose + adenine [RHEA:13617]
  5'-deoxyadenosine + H2O = 5-deoxy-D-ribose + adenine [RHEA:29859]
  S-adenosyl-L-homocysteine + H2O = S-(5-deoxy-D-ribos-5-yl)-L-homocysteine + adenine [RHEA:17805]
